Aminosugar metabolism in Muricomes intestini DSM 29489
Subsystem of AGORA2 Muricomes intestini DSM 29489, a genome-scale metabolic model of Muricomes intestini DSM 29489, version 2.01. It holds 11 reactions and 11 genes.
Reactions are grouped by the subsystem they have in other AGORA2 strains.

1. Hexosaminidase (AHEXASE3), EC 3.2.1.52
   N,N-diacetylchitobiose + H2O <-> 2 N-acetyl-D-glucosamine  (cytoplasm)
   Genes: Muricomes_intestini_DSM_29489__.RAST.CDS.583
   MetaNetX MNXR5635

2. N-Acetylglucosamine Kinase (ACGAMK), EC 2.7.1.59
   N-acetyl-D-glucosamine + ATP -> N-acetyl-D-glucosamine 6-phosphate(2-) + ADP + H+  (cytoplasm)
   Rhea 17420; KEGG R01201; MetaNetX MNXR95249

3. N-Acetylglucosamine-6-Phosphate Deacetylase (AGDC), EC 3.5.1.25
   N-acetyl-D-glucosamine 6-phosphate(2-) + H2O -> Acetate + D-Glucosamine 6-phosphate  (cytoplasm)
   Genes: Muricomes_intestini_DSM_29489__.RAST.CDS.3458
   Rhea 22939; KEGG R02059; MetaNetX MNXR95528

4. Glucosamine-6-Phosphate Deaminase (G6PDA), EC 3.5.99.6
   D-Glucosamine 6-phosphate + H2O -> D-Fructose 6-phosphate + Ammonium  (cytoplasm)
   Genes: Muricomes_intestini_DSM_29489__.RAST.CDS.3338 or Muricomes_intestini_DSM_29489__.RAST.CDS.334
   Rhea 12175; KEGG R00765; MetaNetX MNXR99905

5. Glutamine-Fructose-6-Phosphate Transaminase (GF6PTA), EC 2.6.1.16
   D-Fructose 6-phosphate + L-glutamine -> D-Glucosamine 6-phosphate + L-glutamate  (cytoplasm)
   Genes: Muricomes_intestini_DSM_29489__.RAST.CDS.1122
   MetaNetX MNXR100107

6. UDP-N-Acetylglucosamine Diphosphorylase (UAGDP), EC 2.7.7.23
   N-Acetyl-D-glucosamine 1-phosphate + H+ + UTP -> Diphosphate + UDP-N-acetyl-alpha-D-glucosamine(2-)  (cytoplasm)
   Genes: Muricomes_intestini_DSM_29489__.RAST.CDS.1470 and unknown gene
   MetaNetX MNXR105033

7. UDP-N-acetylglucosamine 2-epimerase (UAG2E), EC 5.1.3.14
   UDP-N-acetyl-alpha-D-glucosamine(2-) <-> UDP-N-acetyl-D-mannosamine  (cytoplasm)
   MetaNetX MNXR55976

8. beta-1,4-N-acetylmannosaminyltransferase (UACMAMAT), EC 2.4.1.187
   UDP-N-acetyl-D-mannosamine + Undecaprenyl diphospho N-acetyl-glucosamine <-> N-Acetyl-beta-D-mannosaminyl-1,4-N-acetyl-D- glucosaminyldiphosphoundecaprenol + H+ + UDP  (cytoplasm)
   MetaNetX MNXR71097

9. UDP-N-Acetylglucosamine 4-Epimerase (UAG4E), EC 5.1.3.7
   UDP-N-acetyl-alpha-D-glucosamine(2-) <-> UDP-N-acetyl-D-galactosamine(2-)  (cytoplasm)
   Genes: Muricomes_intestini_DSM_29489__.RAST.CDS.1368
   MetaNetX MNXR55978

10. UDP-N-acetylglucosamine 1-carboxyvinyltransferase (EC 2.5.1.7) (UAGCVT_r)
   Phosphoenolpyruvate + UDP-N-acetyl-alpha-D-glucosamine(2-) <-> phosphate + UDP-N-acetyl-3-O-(1-carboxyvinyl)-D-glucosamine  (cytoplasm)
   Genes: Muricomes_intestini_DSM_29489__.RAST.CDS.1803
   MetaNetX MNXR55980

11. UDPgalactopyranose mutase (UDPGALM), EC 5.4.99.9
   UDP-D-galactose(2-) -> UDP-D-galacto-1,4-furanose  (cytoplasm)
   Genes: Muricomes_intestini_DSM_29489__.RAST.CDS.3555 or Muricomes_intestini_DSM_29489__.RAST.CDS.3550 or Muricomes_intestini_DSM_29489__.RAST.CDS.839
   MetaNetX MNXR55999

Genes: Muricomes_intestini_DSM_29489__.RAST.CDS.3458, Muricomes_intestini_DSM_29489__.RAST.CDS.583, Muricomes_intestini_DSM_29489__.RAST.CDS.3338, Muricomes_intestini_DSM_29489__.RAST.CDS.334, Muricomes_intestini_DSM_29489__.RAST.CDS.1122, Muricomes_intestini_DSM_29489__.RAST.CDS.1368, Muricomes_intestini_DSM_29489__.RAST.CDS.1803, Muricomes_intestini_DSM_29489__.RAST.CDS.1470, Muricomes_intestini_DSM_29489__.RAST.CDS.3555, Muricomes_intestini_DSM_29489__.RAST.CDS.3550, Muricomes_intestini_DSM_29489__.RAST.CDS.839